# RNA biosynthesis > organelle machinery > transcriptional regulation > transcription factor (mTERF)

Organism: Saccharum spontaneum
Source: MapMan bin assignment (PLAZA 5.0)

Genes assigned to this bin (73):
Sspon.04G0009810-2B, Sspon.04G0002900-1A, Sspon.02G0007890-3C, Sspon.02G0044760-2C, Sspon.07G0000060-3C, Sspon.01G0029620-1A, Sspon.04G0028250-1B, Sspon.02G0035570-1B, Sspon.02G0004370-1A, Sspon.08G0014960-2B, Sspon.02G0043540-1B, Sspon.08G0014960-1A, Sspon.04G0026330-2C, Sspon.02G0007890-1A, Sspon.02G0007380-1A, Sspon.01G0047910-1P, Sspon.04G0028250-2C, Sspon.04G0003370-1A, Sspon.01G0029620-1P, Sspon.02G0016260-1A, Sspon.07G0008300-2B, Sspon.08G0011260-3D, Sspon.01G0010300-1A, Sspon.08G0005300-1A, Sspon.02G0044760-1B,
Sspon.02G0007890-2B, Sspon.02G0043540-3D, Sspon.06G0022130-2C, Sspon.01G0054330-1C, Sspon.07G0008300-3C, Sspon.01G0032130-1T, Sspon.04G0003370-2B, Sspon.03G0033040-2C, Sspon.04G0003370-3C, Sspon.03G0017840-1A, Sspon.02G0037430-2D, Sspon.02G0043540-2C, Sspon.06G0019910-2C, Sspon.01G0054330-2D, Sspon.02G0004370-2B, Sspon.04G0002080-1A, Sspon.08G0011260-1A, Sspon.01G0032130-3D, Sspon.06G0022130-1B, Sspon.06G0033850-1D, Sspon.08G0011260-2C, Sspon.04G0008830-2C, Sspon.04G0002080-2B, Sspon.06G0019910-1B, Sspon.04G0002900-2C,
Sspon.06G0022130-3D, Sspon.06G0001950-2B, Sspon.02G0016260-2B, Sspon.07G0000060-1A, Sspon.01G0010300-2B, Sspon.03G0033040-1B, Sspon.02G0004370-1P, Sspon.07G0000060-2B, Sspon.02G0007890-4D, Sspon.01G0032130-2B, Sspon.06G0001950-3D, Sspon.08G0014960-3D, Sspon.04G0008830-3D, Sspon.04G0026330-1B, Sspon.01G0047910-1B, Sspon.04G0022490-1B, Sspon.07G0008300-1A, Sspon.04G0022490-2D, Sspon.04G0002080-3C, Sspon.06G0001950-1A, Sspon.01G0047910-2D, Sspon.01G0032130-1A, Sspon.02G0007380-2C

Identifier: 15.6.2.2
Parent bin: RNA biosynthesis > organelle machinery > transcriptional regulation
